FMN biosynthesis in Leptospirillum ferrooxidans C2-3

Class: Cofactor biosynthesis. Proteins placed by automatic annotation (unreviewed entries).

Sub-pathway: FMN from riboflavin (ATP route)
Step 1 of 1: riboflavin kinase (EC 2.7.1.26); FAD synthase (EC 2.7.7.2). Genes: ribC (LFE_0645, I0IM61)
  riboflavin + ATP = FMN + ADP + H(+) [RHEA:14357]
  FMN + ATP + H(+) = FAD + diphosphate [RHEA:17237]
